Hexose metabolism in Bradyrhizobium diazoefficiens USDA 110

Class: Carbohydrate metabolism. Proteins placed by automatic annotation (unreviewed entries).

Member: aldose 1-epimerase (EC 5.1.3.3). Genes: blr3206 (Q89QC2)
  alpha-D-glucose = beta-D-glucose [RHEA:10264]
